Organism: Sphingomonas paucimobilis NBRC 13935. Proteins placed by automatic annotation (unreviewed entries).

Member: 4-hydroxybenzoate polyprenyltransferase (EC 2.5.1.39). Genes: ubiA (SP6_01_00450, A0A0C9MMF3)
  all-trans-octaprenyl diphosphate + 4-hydroxybenzoate = 4-hydroxy-3-(all-trans-octaprenyl)benzoate + diphosphate [RHEA:27782]
Member: 2-methoxy-6-polyprenyl-1,4-benzoquinol methylase (EC 2.1.1.201); demethylmenaquinone methyltransferase (EC 2.1.1.163). Genes: ubiE (SP6_33_00250, A0A0C9NHP2)
  a 2-methoxy-6-(all-trans-polyprenyl)benzene-1,4-diol + S-adenosyl-L-methionine = a 5-methoxy-2-methyl-3-(all-trans-polyprenyl)benzene-1,4-diol + S-adenosyl-L-homocysteine + H(+) [RHEA:28286]
  a 2-demethylmenaquinol + S-adenosyl-L-methionine = a menaquinol + S-adenosyl-L-homocysteine + H(+) [RHEA:42640]
Member: 3-demethylubiquinol 3-O-methyltransferase (EC 2.1.1.64); 2-polyprenyl-6-hydroxyphenol methylase (EC 2.1.1.222). Genes: ubiG (SP6_57_00310, A0A0C9NL81)
  a 3-demethylubiquinol + S-adenosyl-L-methionine = a ubiquinol + S-adenosyl-L-homocysteine + H(+) [RHEA:44380]
  a 3-(all-trans-polyprenyl)benzene-1,2-diol + S-adenosyl-L-methionine = a 2-methoxy-6-(all-trans-polyprenyl)phenol + S-adenosyl-L-homocysteine + H(+) [RHEA:31411]
Member: 3-demethoxyubiquinol 3-hydroxylase (EC 1.14.99.60). Genes: coq7 (SP6_01_00040, A0A0C9LZE4)
  a 5-methoxy-2-methyl-3-(all-trans-polyprenyl)benzene-1,4-diol + AH2 + O2 = a 3-demethylubiquinol + A + H2O [RHEA:50908]
Other members. Genes: SP6_29_00420 (A0A0C9M2I9), ubiB (SP6_33_00260, A0A0C9N3Q1)

Pathway: ubiquinone biosynthesis (cofactor biosynthesis) in Sphingomonas paucimobilis NBRC 13935.
